A KEGG organism pathway
Organism: Serratia bockelmannii K-L0007
Genes are placed on KEGG's reference pathway by orthology. The organism may not use every step.
Only part of this genome's gene assignments is listed here.

Reactions
  L-Tyrosine => (2S)-3-(4-Hydroxyphenyl)-2-isocyanopropanoate. L-Tyrosine + D-Ribulose 5-phosphate <=> (2S)-3-(4-Hydroxyphenyl)-2-isocyanopropanoate + Hydroxyacetone + Formaldehyde + Orthophosphate + H2O (R12150, EC 4.1.99.24). Catalysed by L-tyrosine isonitrile synthase: pvcA (ACSJLU_000689).

This pathway is Biosynthesis of various other secondary metabolites - Serratia bockelmannii K-L0007.
KEGG pathway sboc00997
Class: Metabolism > Biosynthesis of other secondary metabolites
